Pathway: Fatty acid biosynthesis - Stenotrophomonas indicatrix
KEGG pathway sinc00061
Organism: Stenotrophomonas indicatrix (Prokaryotes > Bacteria > other Gammaproteobacteria > Stenotrophomonas)
Derived from the reference map by orthology, which does not show that the pathway is active here.
Class: Metabolism > Lipid metabolism

[Fatty acid biosynthesis, elongation (module M00083, complete in this genome)]
(1) Acetyl-[acyl-carrier protein] + Malonyl-[acyl-carrier protein] => Acetoacetyl-[acp]. Acetyl-[acyl-carrier protein] + Malonyl-[acyl-carrier protein] <=> Acetoacetyl-[acp] + CO2 + Acyl-carrier protein (R04355, EC 2.3.1.179, 2.3.1.41). Catalysed by 3-oxoacyl-[acyl-carrier-protein] synthase I: fabB_1 (DAIF1_05130), DAIF1_40510; 3-oxoacyl-[acyl-carrier-protein] synthase II: fabF_1 (DAIF1_09430), fabF_2 (DAIF1_21690), fabB_2 (DAIF1_40480).
(2) Acetoacetyl-[acp] <=> (3R)-3-Hydroxybutanoyl-[acyl-carrier protein]. (3R)-3-Hydroxybutanoyl-[acyl-carrier protein] + NADP+ <=> Acetoacetyl-[acp] + NADPH + H+ (R04533, EC 1.1.1.100). Catalysed by 3-oxoacyl-[acyl-carrier protein] reductase: fabG_1 (DAIF1_09400), budC (DAIF1_11240), fabG_3 (DAIF1_23190), fabG_4 (DAIF1_31930), fabG_5 (DAIF1_32050), fabG_8 (DAIF1_39780), fabG_9 (DAIF1_40490).
(3) (3R)-3-Hydroxybutanoyl-[acyl-carrier protein] <=> But-2-enoyl-[acyl-carrier protein]. (3R)-3-Hydroxybutanoyl-[acyl-carrier protein] <=> But-2-enoyl-[acyl-carrier protein] + H2O (R04428, EC 4.2.1.59). Catalysed by 3-hydroxyacyl-[acyl-carrier protein] dehydratase / trans-2-decenoyl-[acyl-carrier protein] isomerase: fabA (DAIF1_05140); 3-hydroxyacyl-[acyl-carrier-protein] dehydratase: fabZ (DAIF1_13380).
(4) But-2-enoyl-[acyl-carrier protein] <=> Butyryl-[acp]. Butyryl-[acp] + NAD+ <=> But-2-enoyl-[acyl-carrier protein] + NADH + H+ (R04429, EC 1.3.1.9). Catalysed by enoyl-[acyl-carrier protein] reductase / trans-2-enoyl-CoA reductase (NAD+): fabV (DAIF1_17720).
(5) Butyryl-[acp] + Malonyl-[acyl-carrier protein] => 3-Oxohexanoyl-[acp]. Butyryl-[acp] + Malonyl-[acyl-carrier protein] <=> 3-Oxohexanoyl-[acp] + CO2 + Acyl-carrier protein (R04952, EC 2.3.1.179, 2.3.1.41). Catalysed by 3-oxoacyl-[acyl-carrier-protein] synthase I: fabB_1, DAIF1_40510; 3-oxoacyl-[acyl-carrier-protein] synthase II: fabF_1, fabF_2, fabB_2.
(6) 3-Oxohexanoyl-[acp] <=> (3R)-3-Hydroxyhexanoyl-[acyl-carrier protein]. (3R)-3-Hydroxyhexanoyl-[acyl-carrier protein] + NADP+ <=> 3-Oxohexanoyl-[acp] + NADPH + H+ (R04953, EC 1.1.1.100). Catalysed by 3-oxoacyl-[acyl-carrier protein] reductase: fabG_1, budC, fabG_3, fabG_4, fabG_5, fabG_8, fabG_9.
(7) (3R)-3-Hydroxyhexanoyl-[acyl-carrier protein] <=> trans-Hex-2-enoyl-[acp]. (3R)-3-Hydroxyhexanoyl-[acyl-carrier protein] <=> trans-Hex-2-enoyl-[acp] + H2O (R04954, EC 4.2.1.59). Catalysed by 3-hydroxyacyl-[acyl-carrier protein] dehydratase / trans-2-decenoyl-[acyl-carrier protein] isomerase: fabA; 3-hydroxyacyl-[acyl-carrier-protein] dehydratase: fabZ.
(8) trans-Hex-2-enoyl-[acp] <=> Hexanoyl-[acp]. Hexanoyl-[acp] + NAD+ <=> trans-Hex-2-enoyl-[acp] + NADH + H+ (R04955, EC 1.3.1.9). Catalysed by enoyl-[acyl-carrier protein] reductase / trans-2-enoyl-CoA reductase (NAD+): fabV.
(9) Hexanoyl-[acp] + Malonyl-[acyl-carrier protein] => 3-Oxooctanoyl-[acp]. Hexanoyl-[acp] + Malonyl-[acyl-carrier protein] <=> 3-Oxooctanoyl-[acp] + CO2 + Acyl-carrier protein (R04957, EC 2.3.1.179, 2.3.1.41). Catalysed by 3-oxoacyl-[acyl-carrier-protein] synthase I: fabB_1, DAIF1_40510; 3-oxoacyl-[acyl-carrier-protein] synthase II: fabF_1, fabF_2, fabB_2.
(10) 3-Oxooctanoyl-[acp] <=> (3R)-3-Hydroxyoctanoyl-[acyl-carrier protein]. (3R)-3-Hydroxyoctanoyl-[acyl-carrier protein] + NADP+ <=> 3-Oxooctanoyl-[acp] + NADPH + H+ (R04536, EC 1.1.1.100). Catalysed by 3-oxoacyl-[acyl-carrier protein] reductase: fabG_1, budC, fabG_3, fabG_4, fabG_5, fabG_8, fabG_9.
(11) (3R)-3-Hydroxyoctanoyl-[acyl-carrier protein] <=> trans-Oct-2-enoyl-[acp]. (3R)-3-Hydroxyoctanoyl-[acyl-carrier protein] <=> trans-Oct-2-enoyl-[acp] + H2O (R04537, EC 4.2.1.59). Catalysed by 3-hydroxyacyl-[acyl-carrier protein] dehydratase / trans-2-decenoyl-[acyl-carrier protein] isomerase: fabA; 3-hydroxyacyl-[acyl-carrier-protein] dehydratase: fabZ.
(12) trans-Oct-2-enoyl-[acp] <=> Octanoyl-[acp]. Octanoyl-[acp] + NAD+ <=> trans-Oct-2-enoyl-[acp] + NADH + H+ (R04958, EC 1.3.1.9). Catalysed by enoyl-[acyl-carrier protein] reductase / trans-2-enoyl-CoA reductase (NAD+): fabV.
(13) Octanoyl-[acp] + Malonyl-[acyl-carrier protein] => 3-Oxodecanoyl-[acp]. Octanoyl-[acp] + Malonyl-[acyl-carrier protein] <=> 3-Oxodecanoyl-[acp] + CO2 + Acyl-carrier protein (R04960, EC 2.3.1.179, 2.3.1.41). Catalysed by 3-oxoacyl-[acyl-carrier-protein] synthase I: fabB_1, DAIF1_40510; 3-oxoacyl-[acyl-carrier-protein] synthase II: fabF_1, fabF_2, fabB_2.
(14) 3-Oxodecanoyl-[acp] <=> (3R)-3-Hydroxydecanoyl-[acyl-carrier protein]. (3R)-3-Hydroxydecanoyl-[acyl-carrier protein] + NADP+ <=> 3-Oxodecanoyl-[acp] + NADPH (R04534, EC 1.1.1.100). Catalysed by 3-oxoacyl-[acyl-carrier protein] reductase: fabG_1, budC, fabG_3, fabG_4, fabG_5, fabG_8, fabG_9.
(15) (3R)-3-Hydroxydecanoyl-[acyl-carrier protein] <=> trans-Dec-2-enoyl-[acp]. (3R)-3-Hydroxydecanoyl-[acyl-carrier protein] <=> trans-Dec-2-enoyl-[acp] + H2O (R04535, EC 4.2.1.59). Catalysed by 3-hydroxyacyl-[acyl-carrier protein] dehydratase / trans-2-decenoyl-[acyl-carrier protein] isomerase: fabA; 3-hydroxyacyl-[acyl-carrier-protein] dehydratase: fabZ.
(16) trans-Dec-2-enoyl-[acp] <=> Decanoyl-[acp]. Decanoyl-[acp] + NAD+ <=> trans-Dec-2-enoyl-[acp] + NADH + H+ (R04961, EC 1.3.1.9). Catalysed by enoyl-[acyl-carrier protein] reductase / trans-2-enoyl-CoA reductase (NAD+): fabV.
(17) Decanoyl-[acp] + Malonyl-[acyl-carrier protein] => 3-Oxododecanoyl-[acp]. Decanoyl-[acp] + Malonyl-[acyl-carrier protein] <=> 3-Oxododecanoyl-[acp] + CO2 + Acyl-carrier protein (R04963, EC 2.3.1.179, 2.3.1.41). Catalysed by 3-oxoacyl-[acyl-carrier-protein] synthase I: fabB_1, DAIF1_40510; 3-oxoacyl-[acyl-carrier-protein] synthase II: fabF_1, fabF_2, fabB_2.
(18) 3-Oxododecanoyl-[acp] <=> (3R)-3-Hydroxydodecanoyl-[acyl-carrier protein]. (3R)-3-Hydroxydodecanoyl-[acyl-carrier protein] + NADP+ <=> 3-Oxododecanoyl-[acp] + NADPH + H+ (R04964, EC 1.1.1.100). Catalysed by 3-oxoacyl-[acyl-carrier protein] reductase: fabG_1, budC, fabG_3, fabG_4, fabG_5, fabG_8, fabG_9.
(19) (3R)-3-Hydroxydodecanoyl-[acyl-carrier protein] <=> trans-Dodec-2-enoyl-[acp]. (3R)-3-Hydroxydodecanoyl-[acyl-carrier protein] <=> trans-Dodec-2-enoyl-[acp] + H2O (R04965, EC 4.2.1.59). Catalysed by 3-hydroxyacyl-[acyl-carrier protein] dehydratase / trans-2-decenoyl-[acyl-carrier protein] isomerase: fabA; 3-hydroxyacyl-[acyl-carrier-protein] dehydratase: fabZ.
(20) trans-Dodec-2-enoyl-[acp] <=> Dodecanoyl-[acyl-carrier protein]. Dodecanoyl-[acyl-carrier protein] + NAD+ <=> trans-Dodec-2-enoyl-[acp] + NADH + H+ (R04724, EC 1.3.1.9). Catalysed by enoyl-[acyl-carrier protein] reductase / trans-2-enoyl-CoA reductase (NAD+): fabV.
(21) Dodecanoyl-[acyl-carrier protein] + Malonyl-[acyl-carrier protein] => 3-Oxotetradecanoyl-[acp]. Dodecanoyl-[acyl-carrier protein] + Malonyl-[acyl-carrier protein] <=> 3-Oxotetradecanoyl-[acp] + CO2 + Acyl-carrier protein (R04726, EC 2.3.1.179, 2.3.1.41). Catalysed by 3-oxoacyl-[acyl-carrier-protein] synthase I: fabB_1, DAIF1_40510; 3-oxoacyl-[acyl-carrier-protein] synthase II: fabF_1, fabF_2, fabB_2.
(22) 3-Oxotetradecanoyl-[acp] <=> (3R)-3-Hydroxytetradecanoyl-[acyl-carrier protein]. (3R)-3-Hydroxytetradecanoyl-[acyl-carrier protein] + NADP+ <=> 3-Oxotetradecanoyl-[acp] + NADPH + H+ (R04566, EC 1.1.1.100). Catalysed by 3-oxoacyl-[acyl-carrier protein] reductase: fabG_1, budC, fabG_3, fabG_4, fabG_5, fabG_8, fabG_9.
(23) (3R)-3-Hydroxytetradecanoyl-[acyl-carrier protein] <=> trans-Tetradec-2-enoyl-[acp]. (3R)-3-Hydroxytetradecanoyl-[acyl-carrier protein] <=> trans-Tetradec-2-enoyl-[acp] + H2O (R04568, EC 4.2.1.59). Catalysed by 3-hydroxyacyl-[acyl-carrier protein] dehydratase / trans-2-decenoyl-[acyl-carrier protein] isomerase: fabA; 3-hydroxyacyl-[acyl-carrier-protein] dehydratase: fabZ.
(24) trans-Tetradec-2-enoyl-[acp] <=> Tetradecanoyl-[acp]. Tetradecanoyl-[acp] + NAD+ <=> trans-Tetradec-2-enoyl-[acp] + NADH + H+ (R04966, EC 1.3.1.9). Catalysed by enoyl-[acyl-carrier protein] reductase / trans-2-enoyl-CoA reductase (NAD+): fabV.
(25) Tetradecanoyl-[acp] + Malonyl-[acyl-carrier protein] => 3-Oxohexadecanoyl-[acp]. Tetradecanoyl-[acp] + Malonyl-[acyl-carrier protein] <=> 3-Oxohexadecanoyl-[acp] + CO2 + Acyl-carrier protein (R04968, EC 2.3.1.179, 2.3.1.41). Catalysed by 3-oxoacyl-[acyl-carrier-protein] synthase I: fabB_1, DAIF1_40510; 3-oxoacyl-[acyl-carrier-protein] synthase II: fabF_1, fabF_2, fabB_2.
(26) 3-Oxohexadecanoyl-[acp] <=> (3R)-3-Hydroxypalmitoyl-[acyl-carrier protein]. (3R)-3-Hydroxypalmitoyl-[acyl-carrier protein] + NADP+ <=> 3-Oxohexadecanoyl-[acp] + NADPH + H+ (R04543, EC 1.1.1.100). Catalysed by 3-oxoacyl-[acyl-carrier protein] reductase: fabG_1, budC, fabG_3, fabG_4, fabG_5, fabG_8, fabG_9.
(27) (3R)-3-Hydroxypalmitoyl-[acyl-carrier protein] <=> trans-Hexadec-2-enoyl-[acp]. (3R)-3-Hydroxypalmitoyl-[acyl-carrier protein] <=> trans-Hexadec-2-enoyl-[acp] + H2O (R04544, EC 4.2.1.59). Catalysed by 3-hydroxyacyl-[acyl-carrier protein] dehydratase / trans-2-decenoyl-[acyl-carrier protein] isomerase: fabA; 3-hydroxyacyl-[acyl-carrier-protein] dehydratase: fabZ.
(28) trans-Hexadec-2-enoyl-[acp] <=> Hexadecanoyl-[acp]. Hexadecanoyl-[acp] + NAD+ <=> trans-Hexadec-2-enoyl-[acp] + NADH + H+ (R04969, EC 1.3.1.9). Catalysed by enoyl-[acyl-carrier protein] reductase / trans-2-enoyl-CoA reductase (NAD+): fabV.

[Fatty acid biosynthesis, initiation (module M00082, complete in this genome)]
(1) Acetyl-CoA <=> Malonyl-CoA. ATP + Acetyl-CoA + HCO3- <=> ADP + Orthophosphate + Malonyl-CoA (R00742, EC 6.4.1.2). Catalysed by acetyl-CoA carboxylase, biotin carboxylase subunit: accC (DAIF1_37780); acetyl-CoA carboxylase carboxyl transferase subunit alpha: accA (DAIF1_13320); acetyl-CoA carboxylase carboxyl transferase subunit beta: accD (DAIF1_29510); acetyl-CoA carboxylase biotin carboxyl carrier protein: accB (DAIF1_37770).
(2) Malonyl-CoA => Malonyl-[acyl-carrier protein]. Malonyl-CoA + Acyl-carrier protein <=> CoA + Malonyl-[acyl-carrier protein] (R01626, EC 2.3.1.39). Catalysed by [acyl-carrier-protein] S-malonyltransferase: fabD_1 (DAIF1_09390), fabD_2 (DAIF1_11390).
(3) From the substrate of step 1: Acetyl-CoA => Acetyl-[acyl-carrier protein]. Reaction R01624. No gene is listed for this step.
(4) Acetyl-[acyl-carrier protein] + Malonyl-[acyl-carrier protein] => Acetoacetyl-[acp]. Reaction R04355 (fabB_1, DAIF1_40510, fabF_1, fabF_2, fabB_2), as in step 1 of module M00083.
- Alternative to steps 3-4: Acetyl-CoA + Malonyl-[acyl-carrier protein] => Acetoacetyl-[acp]. Acetyl-CoA + Malonyl-[acyl-carrier protein] <=> Acetoacetyl-[acp] + CoA + CO2 (R10707, EC 2.3.1.180). Catalysed by 3-oxoacyl-[acyl-carrier-protein] synthase III: fabH (DAIF1_09370).

[Further reactions]
- Hexadecanoic acid => Palmitoyl-CoA. ATP + Hexadecanoic acid + CoA <=> AMP + Palmitoyl-CoA + Diphosphate (R01280, EC 6.2.1.3). Catalysed by long-chain-fatty-acid---CoA ligase: fadD (DAIF1_20020).
- Acyl-[acyl-carrier protein] + Malonyl-[acyl-carrier protein] => 3-Oxoacyl-[acyl-carrier protein]. Acyl-[acyl-carrier protein] + Malonyl-[acyl-carrier protein] <=> 3-Oxoacyl-[acyl-carrier protein] + CO2 + Acyl-carrier protein (R02768, EC 2.3.1.179, 2.3.1.41). Catalysed by 3-oxoacyl-[acyl-carrier-protein] synthase I: fabB_1, DAIF1_40510; 3-oxoacyl-[acyl-carrier-protein] synthase II: fabF_1, fabF_2, fabB_2.
- 3-Oxoacyl-[acyl-carrier protein] <=> (3R)-3-Hydroxyacyl-[acyl-carrier protein]. (3R)-3-Hydroxyacyl-[acyl-carrier protein] + NADP+ <=> 3-Oxoacyl-[acyl-carrier protein] + NADPH + H+ (R02767, EC 1.1.1.100). Catalysed by 3-oxoacyl-[acyl-carrier protein] reductase: fabG_1, budC, fabG_3, fabG_4, fabG_5, fabG_8, fabG_9.
- (3R)-3-Hydroxyacyl-[acyl-carrier protein] <=> trans-2,3-Dehydroacyl-[acyl-carrier protein]. (3R)-3-Hydroxyacyl-[acyl-carrier protein] <=> trans-2,3-Dehydroacyl-[acyl-carrier protein] + H2O (R10208, EC 4.2.1.59). Catalysed by 3-hydroxyacyl-[acyl-carrier protein] dehydratase / trans-2-decenoyl-[acyl-carrier protein] isomerase: fabA; 3-hydroxyacyl-[acyl-carrier-protein] dehydratase: fabZ.
- trans-2,3-Dehydroacyl-[acyl-carrier protein] <=> Acyl-[acyl-carrier protein]. Acyl-[acyl-carrier protein] + NAD+ <=> trans-2,3-Dehydroacyl-[acyl-carrier protein] + NADH + H+ (R01403, EC 1.3.1.9). Catalysed by enoyl-[acyl-carrier protein] reductase / trans-2-enoyl-CoA reductase (NAD+): fabV.
- Hexadecanoyl-[acp] + Malonyl-[acyl-carrier protein] => 3-Oxostearoyl-[acp]. Hexadecanoyl-[acp] + Malonyl-[acyl-carrier protein] <=> 3-Oxostearoyl-[acp] + Acyl-carrier protein + CO2 (R07762, EC 2.3.1.179, 2.3.1.41). Catalysed by 3-oxoacyl-[acyl-carrier-protein] synthase I: fabB_1, DAIF1_40510; 3-oxoacyl-[acyl-carrier-protein] synthase II: fabF_1, fabF_2, fabB_2.
- 3-Oxostearoyl-[acp] <=> (3R)-3-Hydroxyoctadecanoyl-[acyl-carrier protein]. 3-Oxostearoyl-[acp] + NADPH + H+ <=> (3R)-3-Hydroxyoctadecanoyl-[acyl-carrier protein] + NADP+ (R07763, EC 1.1.1.100). Catalysed by 3-oxoacyl-[acyl-carrier protein] reductase: fabG_1, budC, fabG_3, fabG_4, fabG_5, fabG_8, fabG_9.
- (3R)-3-Hydroxyoctadecanoyl-[acyl-carrier protein] <=> (2E)-Octadecenoyl-[acp]. (3R)-3-Hydroxyoctadecanoyl-[acyl-carrier protein] <=> (2E)-Octadecenoyl-[acp] + H2O (R07764, EC 2.3.1.-, 4.2.1.-). Catalysed by 3-hydroxyacyl-[acyl-carrier-protein] dehydratase: fabZ.
- trans-Dec-2-enoyl-[acp] <=> cis-Dec-3-enoyl-[acp] (R07639, EC 5.3.3.14). Catalysed by 3-hydroxyacyl-[acyl-carrier protein] dehydratase / trans-2-decenoyl-[acyl-carrier protein] isomerase: fabA.
- Long-chain fatty acid => Long-chain acyl-CoA. ATP + Long-chain fatty acid + CoA <=> AMP + Diphosphate + Long-chain acyl-CoA (R00390, EC 6.2.1.3). Catalysed by long-chain-fatty-acid---CoA ligase: fadD.

[Other genes on the map]
- acpP_1 (DAIF1_09410): acyl carrier protein [K02078]
- acpP_2 (DAIF1_40620): acyl carrier protein [K02078]
- DAIF1_40630: acyl carrier protein [K02078]

[Modules complete in this genome]
- beta-Oxidation, acyl-CoA synthesis (M00086)
- Fatty acid biosynthesis, initiation (M00082)
- Fatty acid biosynthesis, elongation (M00083)
